Organism: Sediminibacillus halophilus. Proteins placed by automatic annotation (unreviewed entries).

Sub-pathway: D-glyceraldehyde 3-phosphate and glycerone phosphate from D-glucose
Step 2 of 4: glucose-6-phosphate isomerase (EC 5.3.1.9). Genes: pgi (SAMN05216244_1610, A0A1G9QQ26)
  alpha-D-glucose 6-phosphate = beta-D-fructose 6-phosphate [RHEA:11816]
Step 3 of 4: 6-phosphofructokinase (EC 2.7.1.11). Genes: pfkA (SAMN05216244_4094, A0A1G9Y8P8)
  beta-D-fructose 6-phosphate + ATP = beta-D-fructose 1,6-bisphosphate + ADP + H(+) [RHEA:16109]
Step 4 of 4: fructose-bisphosphate aldolase (EC 4.1.2.13). Genes: fda (SAMN05216244_0968, A0A1G9NFX1)
  beta-D-fructose 1,6-bisphosphate = D-glyceraldehyde 3-phosphate + dihydroxyacetone phosphate [RHEA:14729]

Sub-pathway: D-glyceraldehyde 3-phosphate from glycerone phosphate
Step 1 of 1: triose-phosphate isomerase (EC 5.3.1.1). Genes: tpiA (SAMN05216244_1799, A0A1G9R3J1)
  D-glyceraldehyde 3-phosphate = dihydroxyacetone phosphate [RHEA:18585]

Sub-pathway: pyruvate from D-glyceraldehyde 3-phosphate
Step 2 of 5: phosphoglycerate kinase (EC 2.7.2.3). Genes: pgk (SAMN05216244_1800, A0A1G9R3V2)
  (2R)-3-phosphoglycerate + ATP = (2R)-3-phospho-glyceroyl phosphate + ADP [RHEA:14801]
Step 3 of 5: phosphoglycerate mutase (2,3-diphosphoglycerate-dependent) (EC 5.4.2.11); phosphoglycerate mutase (2,3-diphosphoglycerate-independent) (EC 5.4.2.12). Genes: gpmI (SAMN05216244_1798, A0A1G9R3R1)
  (2R)-2-phosphoglycerate = (2R)-3-phosphoglycerate [RHEA:15901]
Step 4 of 5: phosphopyruvate hydratase (EC 4.2.1.11). Genes: eno (SAMN05216244_1797, A0A1G9R4G8)
  (2R)-2-phosphoglycerate = phosphoenolpyruvate + H2O [RHEA:10164]
Step 5 of 5: pyruvate kinase (EC 2.7.1.40). Genes: SAMN05216244_4095 (A0A1G9Y8W0)
  pyruvate + ATP = phosphoenolpyruvate + ADP + H(+) [RHEA:18157]

Not placed at a step:
Other members. Genes: SAMN05216244_2172 (A0A1G9RWI8)

Pathway: glycolysis (carbohydrate degradation) in Sediminibacillus halophilus.
